One subsystem of EMBL GEMs Streptomyces aidingensis CGMCC 4 5739, a genome-scale metabolic model of Streptomyces aidingensis CGMCC 4 5739: 19 reactions and 30 genes.
The model file names no subsystems; reactions are grouped by the subsystem or pathway that their identifiers have in BiGG, VMH, KEGG or MetaCyc, so a group may be only a fragment of its pathway.

reaction | equation | compartment | EC | gene rule | PMID
Alcohol dehydrogenase (ethanol, NADP) | Ethanol + Nicotinamide adenine dinucleotide phosphate ⇌ Acetaldehyde + H+ + Nicotinamide adenine dinucleotide phosphate - reduced | cytosol | 1.1.1.1, 1.1.1.184, 1.1.1.2 | WP_093837589.1 | -
Enolase | D-Glycerate 2-phosphate ⇌ H2O + Phosphoenolpyruvate | cytosol | 4.2.1.11 | WP_093837433.1 | -
Pyruvate kinase | ADP + H+ + Phosphoenolpyruvate → ATP + Pyruvate | cytosol | 2.7.1.40 | WP_093837229.1 or WP_093839074.1 | -
Pyruvate dehydrogenase | Coenzyme A + Nicotinamide adenine dinucleotide + Pyruvate → Acetyl-CoA + CO2 + Nicotinamide adenine dinucleotide - reduced | cytosol | 2.3.1.12 | WP_093838615.1 and WP_093838763.1 and WP_093840925.1 | -
Fructose-bisphosphate aldolase | D-Fructose 1,6-bisphosphate ⇌ Dihydroxyacetone phosphate + Glyceraldehyde 3-phosphate | cytosol | 4.1.2.13 | WP_093840041.1 | -
Triose-phosphate isomerase | Dihydroxyacetone phosphate ⇌ Glyceraldehyde 3-phosphate | cytosol | 5.3.1.1 | WP_093839026.1 or WP_093839027.1 | -
Fructose 6-phosphate aldolase | D-Fructose 6-phosphate ⇌ Dihydroxyacetone + Glyceraldehyde 3-phosphate | cytosol | 4.1.2 | - | -
Glyceraldehyde-3-phosphate dehydrogenase | Glyceraldehyde 3-phosphate + Nicotinamide adenine dinucleotide + Phosphate ⇌ 3-Phospho-D-glyceroyl phosphate + H+ + Nicotinamide adenine dinucleotide - reduced | cytosol | 1.2.1.59 | WP_093839028.1 | -
Phosphoglycerate kinase | 3-Phospho-D-glycerate + ATP ⇌ 3-Phospho-D-glyceroyl phosphate + ADP | cytosol | 2.7.2.3 | WP_093839027.1 | -
Fructose-bisphosphatase | D-Fructose 1,6-bisphosphate + H2O → D-Fructose 6-phosphate + Phosphate | cytosol | 3.1.3.11 | WP_093836836.1 or WP_093838034.1 | -
Glucose 6 phosphate isomerase | Beta D glucose 6 phosphate ⇌ D-Fructose 6-phosphate | cytosol | 5.3.1.9 | - | -
Glucose-6-phosphate isomerase | D-Glucose 6-phosphate ⇌ D-Fructose 6-phosphate | cytosol | 5.3.1.9 | WP_093839022.1 | -
Glycine-cleavage complex | Nicotinamide adenine dinucleotide + Dihydrolipolprotein → H+ + Nicotinamide adenine dinucleotide - reduced + Lipoylprotein | cytosol | 1.8.1.4 | WP_093837279.1 and WP_093840437.1 | -
Hexokinase (D-glucose:ATP) | ATP + D-Glucose → ADP + D-Glucose 6-phosphate + H+ | cytosol | 2.7.1.2 | WP_093838030.1 or WP_093838245.1 or WP_093838795.1 or WP_093840910.1 or WP_093841746.1 | -
PEPCK re | GTP + Oxaloacetate → CO2 + GDP + Phosphoenolpyruvate | cytosol | 4.1.1.32 | WP_093836802.1 | -
Phosphoglycerate mutase | D-Glycerate 2-phosphate ⇌ 3-Phospho-D-glycerate | cytosol | 5.4.2.12 | WP_093837121.1 or WP_093837719.1 or WP_093837873.1 or WP_093838633.1 or WP_093838868.1 | -
1,4-alpha-glucan branching enzyme (glycogen -> bglycogen) | Glycogen → Branching glycogen | cytosol | 2.4.1.18 | WP_093841043.1 | -
Glycogen debranching enzyme (bglycogen -> glycogen) | Branching glycogen → Glycogen | cytosol | 2.4.1.18 | WP_093839408.1 | -
Glycogen phosphorylase | Glycogen + Phosphate → D-Glucose 1-phosphate | cytosol | - | WP_093841042.1 or WP_093841043.1 | -

Subsystem: Glycolysis / Gluconeogenesis